# 26 > 9 > 2

Organism: Solanum tuberosum
Source: MapMan bin assignment (Mercator4 v7, UniTato)

Genes assigned to this bin (1):
- Soltu.DM.03G037630

Identifier: 26.9.2
Parent bin: External stimuli response > damage
